Valine, leucine and isoleucine degradation - Pan paniscus (bonobo)
KEGG pathway pps00280
Organism: Pan paniscus (bonobo) (Eukaryotes > Animals > Mammals > Primates)
Projected from a reference pathway through KEGG orthologs, so not all of it need apply to this organism.
Class: Metabolism > Amino acid metabolism

Leucine degradation, leucine => acetoacetate + acetyl-CoA (module M00036, complete in this genome):
(1) L-Leucine <=> 4-Methyl-2-oxopentanoate. L-Leucine + 2-Oxoglutarate <=> 4-Methyl-2-oxopentanoate + L-Glutamate (R01090, EC 2.6.1.42). Catalysed by branched-chain amino acid aminotransferase: BCAT2 (100995385), BCAT1 (100994347).
(2) 4-Methyl-2-oxopentanoate + Enzyme N6-(lipoyl)lysine => [Dihydrolipoyllysine-residue (2-methylpropanoyl)transferase] S-(3-methylbutanoyl)dihydrolipoyllysine. 4-Methyl-2-oxopentanoate + Thiamin diphosphate <=> 3-Methyl-1-hydroxybutyl-ThPP + CO2 (R07601, EC 1.2.4.4). Catalysed by 2-oxoisovalerate dehydrogenase E1 component subunit alpha: BCKDHA (100980379); 2-oxoisovalerate dehydrogenase E1 component subunit beta: BCKDHB (100970081). Then: 3-Methyl-1-hydroxybutyl-ThPP + Enzyme N6-(lipoyl)lysine <=> [Dihydrolipoyllysine-residue (2-methylpropanoyl)transferase] S-(3-methylbutanoyl)dihydrolipoyllysine + Thiamin diphosphate (R07602, EC 1.2.4.4). Catalysed by 2-oxoisovalerate dehydrogenase E1 component subunit alpha: BCKDHA; 2-oxoisovalerate dehydrogenase E1 component subunit beta: BCKDHB.
(3) [Dihydrolipoyllysine-residue (2-methylpropanoyl)transferase] S-(3-methylbutanoyl)dihydrolipoyllysine => 3-Methylbutanoyl-CoA + Enzyme N6-(dihydrolipoyl)lysine. 3-Methylbutanoyl-CoA + Enzyme N6-(dihydrolipoyl)lysine <=> CoA + [Dihydrolipoyllysine-residue (2-methylpropanoyl)transferase] S-(3-methylbutanoyl)dihydrolipoyllysine (R04097, EC 2.3.1.168). Catalysed by 2-oxoisovalerate dehydrogenase E2 component (dihydrolipoyl transacylase): DBT (100973582).
(4) Enzyme N6-(dihydrolipoyl)lysine => Enzyme N6-(lipoyl)lysine. Enzyme N6-(dihydrolipoyl)lysine + NAD+ <=> Enzyme N6-(lipoyl)lysine + NADH + H+ (R07618, EC 1.8.1.4). Catalysed by dihydrolipoyl dehydrogenase: DLD (100994905).
(5) From the product of step 3: 3-Methylbutanoyl-CoA => 3-Methylcrotonyl-CoA. 3-Methylbutanoyl-CoA + FAD <=> 3-Methylcrotonyl-CoA + FADH2 (R04095, EC 1.3.8.4, 1.3.8.7). Catalysed by acyl-CoA dehydrogenase: ACADM (100986310); isovaleryl-CoA dehydrogenase: IVD (100973247).
(6) 3-Methylcrotonyl-CoA => 3-Methylglutaconyl-CoA. ATP + 3-Methylcrotonyl-CoA + HCO3- <=> ADP + Orthophosphate + 3-Methylglutaconyl-CoA (R04138, EC 6.4.1.4). Catalysed by 3-methylcrotonyl-CoA carboxylase alpha subunit: MCCC1 (100976898); 3-methylcrotonyl-CoA carboxylase beta subunit: MCCC2 (100967647).
(7) 3-Methylglutaconyl-CoA <=> (S)-3-Hydroxy-3-methylglutaryl-CoA. (S)-3-Hydroxy-3-methylglutaryl-CoA <=> 3-Methylglutaconyl-CoA + H2O (R02085, EC 4.2.1.18). Catalysed by methylglutaconyl-CoA hydratase: AUH (100988398).
(8) (S)-3-Hydroxy-3-methylglutaryl-CoA => Acetoacetate. (S)-3-Hydroxy-3-methylglutaryl-CoA <=> Acetyl-CoA + Acetoacetate (R01360, EC 4.1.3.4). Catalysed by hydroxymethylglutaryl-CoA lyase: HMGCLL1 (100990466), HMGCL (100987057).

Propanoyl-CoA metabolism, propanoyl-CoA => succinyl-CoA (module M00741, complete in this genome):
(1) Propanoyl-CoA => (S)-Methylmalonyl-CoA. ATP + Propanoyl-CoA + HCO3- <=> ADP + Orthophosphate + (S)-Methylmalonyl-CoA (R01859, EC 6.4.1.3). Catalysed by propionyl-CoA carboxylase alpha subunit: PCCA (100989345); propionyl-CoA carboxylase beta subunit: PCCB (100979513).
(2) (S)-Methylmalonyl-CoA <=> (R)-Methylmalonyl-CoA. (R)-Methylmalonyl-CoA <=> (S)-Methylmalonyl-CoA (R02765, EC 5.1.99.1). Catalysed by methylmalonyl-CoA/ethylmalonyl-CoA epimerase: MCEE (100984837).
(3) (R)-Methylmalonyl-CoA <=> Succinyl-CoA (R00833, EC 5.4.99.2). Catalysed by methylmalonyl-CoA mutase: MMUT (100989594).

Further reactions:
3-Methyl-2-oxobutanoic acid + Thiamin diphosphate => 2-Methyl-1-hydroxypropyl-ThPP. 3-Methyl-2-oxobutanoic acid + Thiamin diphosphate <=> 2-Methyl-1-hydroxypropyl-ThPP + CO2 (R07599, EC 1.2.4.4). Catalysed by 2-oxoisovalerate dehydrogenase E1 component subunit alpha: BCKDHA; 2-oxoisovalerate dehydrogenase E1 component subunit beta: BCKDHB.
2-Methyl-1-hydroxypropyl-ThPP + Enzyme N6-(lipoyl)lysine <=> [Dihydrolipoyllysine-residue (2-methylpropanoyl)transferase] S-(2-methylpropanoyl)dihydrolipoyllysine + Thiamin diphosphate (R07600, EC 1.2.4.4). Catalysed by 2-oxoisovalerate dehydrogenase E1 component subunit alpha: BCKDHA; 2-oxoisovalerate dehydrogenase E1 component subunit beta: BCKDHB.
(S)-3-Methyl-2-oxopentanoic acid + Thiamin diphosphate => 2-Methyl-1-hydroxybutyl-ThPP. (S)-3-Methyl-2-oxopentanoic acid + Thiamin diphosphate <=> 2-Methyl-1-hydroxybutyl-ThPP + CO2 (R07603, EC 1.2.4.4). Catalysed by 2-oxoisovalerate dehydrogenase E1 component subunit alpha: BCKDHA; 2-oxoisovalerate dehydrogenase E1 component subunit beta: BCKDHB.
Enzyme N6-(lipoyl)lysine + 2-Methyl-1-hydroxybutyl-ThPP => [Dihydrolipoyllysine-residue (2-methylpropanoyl)transferase] S-(2-methylbutanoyl)dihydrolipoyllysine + Thiamin diphosphate. 2-Methyl-1-hydroxybutyl-ThPP + Enzyme N6-(lipoyl)lysine <=> [Dihydrolipoyllysine-residue (2-methylpropanoyl)transferase] S-(2-methylbutanoyl)dihydrolipoyllysine + Thiamin diphosphate (R07604, EC 1.2.4.4). Catalysed by 2-oxoisovalerate dehydrogenase E1 component subunit alpha: BCKDHA; 2-oxoisovalerate dehydrogenase E1 component subunit beta: BCKDHB.
[Dihydrolipoyllysine-residue (2-methylpropanoyl)transferase] S-(2-methylbutanoyl)dihydrolipoyllysine => (S)-2-Methylbutanoyl-CoA + Enzyme N6-(dihydrolipoyl)lysine. (S)-2-Methylbutanoyl-CoA + Enzyme N6-(dihydrolipoyl)lysine <=> CoA + [Dihydrolipoyllysine-residue (2-methylpropanoyl)transferase] S-(2-methylbutanoyl)dihydrolipoyllysine (R03174, EC 2.3.1.168). Catalysed by 2-oxoisovalerate dehydrogenase E2 component (dihydrolipoyl transacylase): DBT.
(S)-2-Methylbutanoyl-CoA => 2-Methylbut-2-enoyl-CoA. (S)-2-Methylbutanoyl-CoA + Acceptor <=> 2-Methylbut-2-enoyl-CoA + Reduced acceptor (R03172, EC 1.3.8.1, 1.3.8.5, 1.3.8.7). Catalysed by butyryl-CoA dehydrogenase: ACADS (100994372); acyl-CoA dehydrogenase: ACADM; short-chain 2-methylacyl-CoA dehydrogenase: ACADSB (100991276).
2-Methylbut-2-enoyl-CoA => (2S,3S)-3-Hydroxy-2-methylbutanoyl-CoA. (2S,3S)-3-Hydroxy-2-methylbutanoyl-CoA <=> 2-Methylbut-2-enoyl-CoA + H2O (R04204, EC 4.2.1.17). Catalysed by enoyl-CoA hydratase: ECHS1 (100991484); enoyl-CoA hydratase / 3-hydroxyacyl-CoA dehydrogenase / 3,2-trans-enoyl-CoA isomerase: EHHADH (100985141); enoyl-CoA hydratase / long-chain 3-hydroxyacyl-CoA dehydrogenase: HADHA (100978217), 100973698.
(2S,3S)-3-Hydroxy-2-methylbutanoyl-CoA <=> 2-Methylacetoacetyl-CoA. (2S,3S)-3-Hydroxy-2-methylbutanoyl-CoA + NAD+ <=> 2-Methylacetoacetyl-CoA + NADH + H+ (R04203, EC 1.1.1.178, 1.1.1.35). Catalysed by 3-hydroxyacyl-CoA dehydrogenase: HADH (100995262); enoyl-CoA hydratase / 3-hydroxyacyl-CoA dehydrogenase / 3,2-trans-enoyl-CoA isomerase: EHHADH; 3-hydroxyacyl-CoA dehydrogenase / 3-hydroxy-2-methylbutyryl-CoA dehydrogenase: HSD17B10 (100971848).
2-Methylacetoacetyl-CoA => Propanoyl-CoA + Acetyl-CoA. Propanoyl-CoA + Acetyl-CoA <=> CoA + 2-Methylacetoacetyl-CoA (R00927, EC 2.3.1.16). Catalysed by acetyl-CoA acyltransferase 2: ACAA2 (100986504); acetyl-CoA acyltransferase: HADHB (100978867); acetyl-CoA acyltransferase 1: ACAA1 (100994212).
Acetyl-CoA <=> Acetoacetyl-CoA. 2 Acetyl-CoA <=> CoA + Acetoacetyl-CoA (R00238, EC 2.3.1.16, 2.3.1.9). Catalysed by acetyl-CoA C-acetyltransferase: ACAT2 (100989744); acetyl-CoA acyltransferase 2: ACAA2; acetyl-CoA acyltransferase: HADHB; acetyl-CoA acyltransferase 1: ACAA1.
Acetyl-CoA + Acetoacetyl-CoA => (S)-3-Hydroxy-3-methylglutaryl-CoA. (S)-3-Hydroxy-3-methylglutaryl-CoA + CoA <=> Acetyl-CoA + H2O + Acetoacetyl-CoA (R01978, EC 2.3.3.10). Catalysed by hydroxymethylglutaryl-CoA synthase: HMGCS2 (100986030), HMGCS1 (100987297).
[Dihydrolipoyllysine-residue (2-methylpropanoyl)transferase] S-(2-methylpropanoyl)dihydrolipoyllysine => 2-Methylpropanoyl-CoA + Enzyme N6-(dihydrolipoyl)lysine. 2-Methylpropanoyl-CoA + Enzyme N6-(dihydrolipoyl)lysine <=> CoA + [Dihydrolipoyllysine-residue (2-methylpropanoyl)transferase] S-(2-methylpropanoyl)dihydrolipoyllysine (R02662, EC 2.3.1.168). Catalysed by 2-oxoisovalerate dehydrogenase E2 component (dihydrolipoyl transacylase): DBT.
2-Methylpropanoyl-CoA => 2-Methylprop-2-enoyl-CoA. 2-Methylpropanoyl-CoA + Acceptor <=> 2-Methylprop-2-enoyl-CoA + Reduced acceptor (R02661, EC 1.3.8.1, 1.3.8.5, 1.3.8.7, 1.3.99.-). Catalysed by butyryl-CoA dehydrogenase: ACADS; acyl-CoA dehydrogenase: ACADM; short-chain 2-methylacyl-CoA dehydrogenase: ACADSB; isobutyryl-CoA dehydrogenase: ACAD8 (100980982).
2-Methylprop-2-enoyl-CoA => (S)-3-Hydroxyisobutyryl-CoA. 2-Methylprop-2-enoyl-CoA + H2O <=> (S)-3-Hydroxyisobutyryl-CoA (R04224, EC 4.2.1.17). Catalysed by enoyl-CoA hydratase: ECHS1; enoyl-CoA hydratase / 3-hydroxyacyl-CoA dehydrogenase / 3,2-trans-enoyl-CoA isomerase: EHHADH; enoyl-CoA hydratase / long-chain 3-hydroxyacyl-CoA dehydrogenase: HADHA, 100973698.
(S)-3-Hydroxyisobutyryl-CoA => (S)-3-Hydroxyisobutyrate. (S)-3-Hydroxyisobutyryl-CoA + H2O <=> CoA + (S)-3-Hydroxyisobutyrate (R05064, EC 3.1.2.4). Catalysed by 3-hydroxyisobutyryl-CoA hydrolase: HIBCH (100967492).
(S)-3-Hydroxyisobutyrate <=> (S)-Methylmalonate semialdehyde. (S)-3-Hydroxyisobutyrate + NAD+ <=> (S)-Methylmalonate semialdehyde + NADH + H+ (R05066, EC 1.1.1.31). Catalysed by 3-hydroxyisobutyrate dehydrogenase: HIBADH (100975479).
(S)-Methylmalonate semialdehyde => Methylmalonate. (S)-Methylmalonate semialdehyde + NAD+ + H2O <=> Methylmalonate + NADH + H+ (R03869, EC 1.2.1.3). Catalysed by aldehyde dehydrogenase (NAD+): ALDH1B1 (100981893), ALDH3A2 (100969562), ALDH2 (100970208); aldehyde dehydrogenase family 9 member A1: ALDH9A1 (100993750); aldehyde dehydrogenase family 7 member A1: ALDH7A1 (100970731), 100970644.
Methylmalonate => (R)-Methylmalonyl-CoA. Methylmalonate + CoA + ATP <=> (R)-Methylmalonyl-CoA + AMP + Diphosphate (R03383, EC 6.2.1.-). Catalysed by malonyl-CoA/methylmalonyl-CoA synthetase: ACSF3 (100993031).
(S)-Methylmalonate semialdehyde => Methylmalonate. Methylmalonate + Hydrogen peroxide <=> (S)-Methylmalonate semialdehyde + Oxygen + H2O (R03871, EC 1.2.3.1). Catalysed by aldehyde oxidase: AOX1 (100968717).
3-Methylcrotonyl-CoA <=> 3-Hydroxyisovaleryl-CoA. 3-Hydroxyisovaleryl-CoA <=> 3-Methylcrotonyl-CoA + H2O (R04137, EC 4.2.1.17). Catalysed by enoyl-CoA hydratase: ECHS1; enoyl-CoA hydratase / 3-hydroxyacyl-CoA dehydrogenase / 3,2-trans-enoyl-CoA isomerase: EHHADH; enoyl-CoA hydratase / long-chain 3-hydroxyacyl-CoA dehydrogenase: HADHA, 100973698.
Acetoacetate <=> Acetoacetyl-CoA. Succinyl-CoA + Acetoacetate <=> Succinate + Acetoacetyl-CoA (R00410, EC 2.8.3.5). Catalysed by 3-oxoacid CoA-transferase: OXCT1 (100978986), OXCT2 (100994494), 100992292.
Acetoacetate => Acetoacetyl-CoA. ATP + Acetoacetate + CoA <=> AMP + Diphosphate + Acetoacetyl-CoA (R01357, EC 6.2.1.16). Catalysed by acetoacetyl-CoA synthetase: AACS (100983892).
L-Valine <=> 3-Methyl-2-oxobutanoic acid. L-Valine + 2-Oxoglutarate <=> 3-Methyl-2-oxobutanoic acid + L-Glutamate (R01214, EC 2.6.1.42). Catalysed by branched-chain amino acid aminotransferase: BCAT2, BCAT1.
(R)-3-Amino-2-methylpropanoate <=> 2-Methyl-3-oxopropanoate. (R)-3-Amino-2-methylpropanoate + Pyruvate <=> 2-Methyl-3-oxopropanoate + L-Alanine (R02050, EC 2.6.1.40). Catalysed by alanine-glyoxylate transaminase / (R)-3-amino-2-methylpropionate-pyruvate transaminase: AGXT2 (100982568).
2-Methyl-3-oxopropanoate => Propanoyl-CoA. 2-Methyl-3-oxopropanoate + CoA + NAD+ <=> Propanoyl-CoA + CO2 + NADH + H+ (R00922, EC 1.2.1.27). Catalysed by malonate-semialdehyde dehydrogenase (acetylating) / methylmalonate-semialdehyde dehydrogenase: ALDH6A1 (100977732).
L-Isoleucine => (S)-3-Methyl-2-oxopentanoic acid. L-Isoleucine + H2O + Oxygen <=> (S)-3-Methyl-2-oxopentanoic acid + Ammonia + Hydrogen peroxide (R02197, EC 1.4.3.2). Catalysed by L-amino-acid oxidase: IL4I1 (100980850).
L-Isoleucine <=> (S)-3-Methyl-2-oxopentanoic acid. L-Isoleucine + 2-Oxoglutarate <=> (S)-3-Methyl-2-oxopentanoic acid + L-Glutamate (R02199, EC 2.6.1.42). Catalysed by branched-chain amino acid aminotransferase: BCAT2, BCAT1.
L-3-Aminoisobutanoate <=> (S)-Methylmalonate semialdehyde. L-3-Aminoisobutanoate + 2-Oxoglutarate <=> (S)-Methylmalonate semialdehyde + L-Glutamate (R04188, EC 2.6.1.22). Catalysed by 4-aminobutyrate aminotransferase / (S)-3-amino-2-methylpropionate transaminase: ABAT (100983021).

Compounds on the reference map, across all species:
Acetyl-CoA; Thiamin diphosphate; Succinyl-CoA; Propanoyl-CoA; L-Leucine; 3-Methyl-2-oxobutanoic acid; Acetoacetate; L-Valine; 4-Methyl-2-oxopentanoate; Acetoacetyl-CoA; 2-Methyl-3-oxopropanoate; (S)-3-Hydroxy-3-methylglutaryl-CoA; L-Isoleucine; 2-Methylpropanoyl-CoA; (S)-3-Methyl-2-oxopentanoic acid; (S)-Methylmalonyl-CoA; (R)-3-Amino-2-methylpropanoate; (R)-Methylmalonyl-CoA; Methylmalonate; 3-Methylbutanoyl-CoA; 3-Methylcrotonyl-CoA; 3-Methylglutaconyl-CoA; L-3-Aminoisobutanoate; 2-Methylacetoacetyl-CoA; 2-Methylbut-2-enoyl-CoA; 2-Methylprop-2-enoyl-CoA; (2S,3S)-3-Hydroxy-2-methylbutanoyl-CoA; Branched chain fatty acid; 3-Hydroxyisovaleryl-CoA; (S)-3-Hydroxyisobutyryl-CoA; (S)-3-Hydroxyisobutyrate; (S)-Methylmalonate semialdehyde; Enzyme N6-(lipoyl)lysine; Enzyme N6-(dihydrolipoyl)lysine; 3-Methyl-1-hydroxybutyl-ThPP; [Dihydrolipoyllysine-residue (2-methylpropanoyl)transferase] S-(3-methylbutanoyl)dihydrolipoyllysine; 2-Methyl-1-hydroxypropyl-ThPP; [Dihydrolipoyllysine-residue (2-methylpropanoyl)transferase] S-(2-methylpropanoyl)dihydrolipoyllysine; 2-Methyl-1-hydroxybutyl-ThPP; [Dihydrolipoyllysine-residue (2-methylpropanoyl)transferase] S-(2-methylbutanoyl)dihydrolipoyllysine; (S)-2-Methylbutanoyl-CoA; 3-Hydroxyisovalerate

Modules complete in this genome:
Leucine degradation, leucine => acetoacetate + acetyl-CoA (M00036)
Propanoyl-CoA metabolism, propanoyl-CoA => succinyl-CoA (M00741)

Related pathways:
Citrate cycle (TCA cycle); Pyrimidine metabolism; Valine, leucine and isoleucine biosynthesis; Propanoate metabolism; Terpenoid backbone biosynthesis
